Organism: Populus trichocarpa
Source: MapMan bin assignment (PLAZA 5.0)

Genes assigned to this bin (2):
- LOC7478554 (proliferating cell nuclear antigen)
- LOC7481501 (proliferating cell nuclear antigen)

MapMan bin: Cell cycle organisation > DNA replication > elongation > DNA-tracking platform > sliding clamp protein (PCNA)
Identifier: 13.2.3.4.1
Parent bin: Cell cycle organisation > DNA replication > elongation > DNA-tracking platform
